Threonine and Lysine Metabolism in Limnohabitans planktonicus II D5
Subsystem of EMBL GEMs Limnohabitans planktonicus II D5, a genome-scale metabolic model of Limnohabitans planktonicus II D5. It holds 13 reactions and 15 genes.
The model file names no subsystems; reactions are grouped by the subsystem or pathway that their identifiers have in BiGG, VMH, KEGG or MetaCyc, so a group may be only a fragment of its pathway.

- L-Aspartate 4-semialdehyde + Nicotinamide adenine dinucleotide phosphate + Phosphate <=> 4-Phospho-L-aspartate + H+ + Nicotinamide adenine dinucleotide phosphate - reduced in the cytosol. Aspartate-semialdehyde dehydrogenase (EC 1.2.1.11), encoded by WP_053170231.1.
- L-Aspartate + ATP <=> 4-Phospho-L-aspartate + ADP in the cytosol. Aspartate kinase (EC 2.7.2.4), encoded by WP_053175171.1.
- L-Allo-threonine + Nicotinamide adenine dinucleotide phosphate <=> L-2-Amino-3-oxobutanoate + H+ + Nicotinamide adenine dinucleotide phosphate - reduced in the cytosol. L-allo-threonine dehydrogenase (EC 1.1.1.381), encoded by WP_053171506.1 or WP_083451368.1.
- L-Aspartate 4-semialdehyde + Pyruvate => 2,3-Dihydrodipicolinate + H+ + 2 H2O in the cytosol. Dihydrodipicolinate synthase, encoded by WP_053176407.1.
- 2,3-Dihydrodipicolinate + H+ + Nicotinamide adenine dinucleotide phosphate - reduced => Nicotinamide adenine dinucleotide phosphate + 2,3,4,5-Tetrahydrodipicolinate in the cytosol. Dihydrodipicolinate reductase (NADPH) (EC 1.3.1.26), encoded by WP_053173730.1.
- H2O + Succinyl-CoA + 2,3,4,5-Tetrahydrodipicolinate => Coenzyme A + N-Succinyl-2-L-amino-6-oxoheptanedioate in the cytosol. Tetrahydrodipicolinate succinylase (EC 2.3.1.117), encoded by WP_053173121.1.
- 2-Oxoglutarate + N-Succinyl-LL-2,6-diaminoheptanedioate <=> L-Glutamate + N-Succinyl-2-L-amino-6-oxoheptanedioate in the cytosol. Succinyldiaminopimelate transaminase (EC 2.6.1.17), encoded by WP_053175953.1.
- ATP + L-Homoserine => ADP + H+ + O-Phospho-L-homoserine in the cytosol. Homoserine kinase (EC 2.7.1.39), encoded by WP_053170537.1.
- H2O + O-Phospho-L-homoserine => Phosphate + L-Threonine in the cytosol. Threonine synthase (EC 4.2.3.1), encoded by WP_053176562.1.
- H2O + N-Succinyl-LL-2,6-diaminoheptanedioate => LL-2,6-Diaminoheptanedioate + Succinate in the cytosol. Succinyl-diaminopimelate desuccinylase (EC 3.5.1.18), encoded by WP_053168740.1 or WP_053175950.1.
- LL-2,6-Diaminoheptanedioate <=> Meso-2,6-Diaminoheptanedioate in the cytosol. Diaminopimelate epimerase (EC 5.1.1.7), encoded by WP_053171945.1.
- Meso-2,6-Diaminoheptanedioate + H+ => CO2 + L-Lysine in the cytosol. Diaminopimelate decarboxylase (EC 4.1.1.20), encoded by WP_053172291.1.
- H+ + L-Lysine => 1,5-Diaminopentane + CO2 in the cytosol. Lysine decarboxylase (EC 4.1.1.18), encoded by WP_053176347.1.